Ergothioneine biosynthesis in Mycobacterium kumamotonense

Class: Amino-acid biosynthesis. Proteins placed by automatic annotation (unreviewed entries).

Member: glutamate--cysteine ligase (EC 6.3.2.2). Genes: egtA (ACT18_22000, A0A1B8SA54)
  L-cysteine + L-glutamate + ATP = gamma-L-glutamyl-L-cysteine + ADP + phosphate + H(+) [RHEA:13285]
Member: L-histidine N(alpha)-methyltransferase (EC 2.1.1.44). Genes: egtD (ACT18_21985, A0A1B8SAC5)
  L-histidine + 3 S-adenosyl-L-methionine = hercynine + 3 S-adenosyl-L-homocysteine + 3 H(+) [RHEA:38471]
Member: gamma-glutamyl hercynylcysteine S-oxide synthase (EC 1.14.99.50). Genes: egtB (ACT18_21995, A0A1B8SA48)
  gamma-L-glutamyl-L-cysteine + hercynine + O2 = gamma-L-glutamyl-hercynylcysteine S-oxide + H2O [RHEA:42672]
Member: gamma-glutamyl hercynylcysteine S-oxide hydrolase (EC 3.5.1.118). Genes: egtC (ACT18_21990, A0A1B8SA70)
  gamma-L-glutamyl-hercynylcysteine S-oxide + H2O = S-(hercyn-2-yl)-L-cysteine S-oxide + L-glutamate [RHEA:42684]
Member: hercynylcysteine S-oxide lyase (EC 4.4.1.36). Genes: egtE (ACT18_21980, A0A1B8SA49)
  S-(hercyn-2-yl)-L-cysteine S-oxide + AH2 + H(+) = ergothioneine + pyruvate + A + NH4(+) [RHEA:42688]
